Multi-process regulation > SnRK1-kinase regulatory system > SnRK1 protein kinase complex > catalytic subunit alpha
Asparagus officinalis, MapMan bin assignment (PLAZA 5.0)

Identifier: 27.3.1.1
Parent bin: Multi-process regulation > SnRK1-kinase regulatory system > SnRK1 protein kinase complex

Genes assigned to this bin (3):
- evm.TU.AsparagusV1_01.1024.V1.1
- evm.TU.AsparagusV1_07.2320.V1.1
- evm.TU.AsparagusV1_Unassigned.131.V1.1
